A KEGG organism pathway
Organism: Novosphingobium capsulatum (Prokaryotes > Bacteria > Alphaproteobacteria > Novosphingobium)
Projected from a reference pathway through KEGG orthologs, so not all of it need apply to this organism.
Only part of this genome's gene assignments is listed here.

Reaction sequence 1 (genes listed for only part of it):
Step 1: Lycopene => 1-Hydroxy-1,2-dihydrolycopene. Lycopene + H2O <=> 1-Hydroxy-1,2-dihydrolycopene (R07519, EC 4.2.1.131). Catalysed by carotenoid 1,2-hydratase: U0041_19220.
Step 2: 1-Hydroxy-1,2-dihydrolycopene => 3,4-Dehydrorhodopin. 1-Hydroxy-1,2-dihydrolycopene + Acceptor <=> 3,4-Dehydrorhodopin + Reduced acceptor (R07520, EC 1.3.99.27). Catalysed by 1-hydroxycarotenoid 3,4-desaturase: crtI (U0041_19215).
Step 3: 3,4-Dehydrorhodopin => Anhydrorhodovibrin. Reaction R07521.
Step 4: Anhydrorhodovibrin => Rhodovibrin. Anhydrorhodovibrin + H2O <=> Rhodovibrin (R07522, EC 4.2.1.131). Catalysed by carotenoid 1,2-hydratase: U0041_19220.
Step 5: Rhodovibrin <=> Hydroxyspirilloxanthin (R07523, EC 1.3.99.27). Catalysed by 1-hydroxycarotenoid 3,4-desaturase: crtI.
Step 6: Hydroxyspirilloxanthin => Spirilloxanthin. Reaction R07524.

Reaction sequence 2 (genes listed for only part of it):
Step 1: Lycopene <=> gamma-Carotene (R05341, EC 5.5.1.19). Catalysed by lycopene beta-cyclase: crtY (U0041_12475).
Step 2: gamma-Carotene <=> beta-Carotene (R03824, EC 5.5.1.19). Catalysed by lycopene beta-cyclase: crtY.
Step 3: beta-Carotene => beta-Cryptoxanthin. Reaction R07558.
Step 4: beta-Cryptoxanthin => Zeaxanthin. Reaction R07559.

Further reactions:
* 15-cis-Phytoene => all-trans-Phytofluene. 15-cis-Phytoene + Acceptor <=> all-trans-Phytofluene + Reduced acceptor (R09692, EC 1.3.99.28, 1.3.99.29, 1.3.99.31). Catalysed by phytoene desaturase: U0041_12480.
* all-trans-Phytofluene => all-trans-zeta-Carotene. all-trans-Phytofluene + Acceptor <=> all-trans-zeta-Carotene + Reduced acceptor (R04787, EC 1.3.99.28, 1.3.99.29, 1.3.99.31). Catalysed by phytoene desaturase: U0041_12480.
* all-trans-zeta-Carotene => all-trans-Neurosporene. all-trans-zeta-Carotene + Reduced acceptor + Oxygen <=> all-trans-Neurosporene + 2 H2O + Acceptor (R04798, EC 1.3.99.26, 1.3.99.28, 1.3.99.31). Catalysed by phytoene desaturase: U0041_12480.
* all-trans-Neurosporene => Lycopene. all-trans-Neurosporene + Reduced acceptor + Oxygen <=> Lycopene + Acceptor + 2 H2O (R04800, EC 1.3.99.26, 1.3.99.31). Catalysed by phytoene desaturase: U0041_12480.
* gamma-Carotene => 1'-Hydroxy-gamma-carotene. gamma-Carotene + H2O <=> 1'-Hydroxy-gamma-carotene (R07516, EC 4.2.1.131). Catalysed by carotenoid 1,2-hydratase: U0041_19220.
* delta-Carotene <=> alpha-Carotene (R06962, EC 5.5.1.19). Catalysed by lycopene beta-cyclase: crtY.
* all-trans-Neurosporene <=> beta-Zeacarotene (R04801, EC 5.5.1.19). Catalysed by lycopene beta-cyclase: crtY.
* beta-Zeacarotene <=> 7,8-Dihydro-beta-carotene (R07856, EC 5.5.1.19). Catalysed by lycopene beta-cyclase: crtY.
* all-trans-Neurosporene => Chloroxanthin. all-trans-Neurosporene + H2O <=> Chloroxanthin (R07532, EC 4.2.1.131). Catalysed by carotenoid 1,2-hydratase: U0041_19220.
* Chloroxanthin <=> Demethylspheroidene (R07534, EC 1.3.99.27). Catalysed by 1-hydroxycarotenoid 3,4-desaturase: crtI.
* Spheroidene => Hydroxyspheroidene. Spheroidene + H2O <=> Hydroxyspheroidene (R07536, EC 4.2.1.131). Catalysed by carotenoid 1,2-hydratase: U0041_19220.
* Spheroidenone => Hydroxyspheroidenone. Spheroidenone + H2O <=> Hydroxyspheroidenone (R07539, EC 4.2.1.131). Catalysed by carotenoid 1,2-hydratase: U0041_19220.
* 3,4-Dihydroanhydrorhodovibrin => 3',4'-Dihydrorhodovibrin. 3,4-Dihydroanhydrorhodovibrin + H2O <=> 3',4'-Dihydrorhodovibrin (R07528, EC 4.2.1.131). Catalysed by carotenoid 1,2-hydratase: U0041_19220.
* Chlorobactene => Hydroxychlorobactene. Chlorobactene + H2O <=> Hydroxychlorobactene (R07543, EC 4.2.1.131). Catalysed by carotenoid 1,2-hydratase: U0041_19220.
* 1'-Hydroxy-gamma-carotene <=> 1'-Hydroxytorulene (R07517, EC 1.14.99.-). Catalysed by 1-hydroxycarotenoid 3,4-desaturase: crtI.

This pathway is Carotenoid biosynthesis - Novosphingobium capsulatum.
KEGG pathway ncp00906
Class: Metabolism > Metabolism of terpenoids and polyketides

Modules complete in this genome:
* Spirilloxanthin biosynthesis, bacteria, lycopene => spirilloxanthin (M01039)
* Zeaxanthin biosynthesis, lycopene => beta-carotene => zeaxanthin (M01045)
